Organism: Quercus suber
Source: CorkoakCyc enzyme list, placed on PMN pathways by enzyme name (computationally predicted pathway/genome database)

Reaction steps:
1. a very-long-chain 2,3,4-saturated fatty acyl CoA + malonyl-CoA => a very-long-chain 3-oxoacyl-CoA + CO2 + coenzyme A (EC 2.3.1.199)
   enzyme: very-long-chain 3-ketoacyl-CoA synthase, encoded by LOC112002141, LOC112002142, LOC112041029, LOC112041044, LOC112003023, LOC111990392, LOC112004711, LOC112005654, LOC112020194, LOC112020195, LOC112020217, LOC112020218, LOC112022352, LOC112007206, LOC112024529, LOC112025001, LOC112008331, LOC112026050, LOC112030764, LOC111983754, LOC112032936, LOC112033468, LOC112011994, LOC112034446, LOC112013180, LOC112013195, LOC111999522, LOC112036212, LOC112036230, LOC112036292, LOC111986644, LOC112037473, LOC112000317, LOC112000318, LOC112000320, LOC112000328, LOC112000330, LOC111987819, LOC112000897, LOC112038607, LOC111988315
2. a very-long-chain 3-oxoacyl-CoA + NADPH + H+ => a very-long-chain (3R)-3-hydroxyacyl-CoA + NADP+ (EC 1.1.1.330)
   enzyme: very-long-chain 3-oxoacyl-CoA reductase, encoded by LOC112002544, LOC111989556, LOC112017268, LOC112004958, LOC111991492, LOC112022852, LOC112023318, LOC111994974, LOC111983447, LOC111984460, LOC111998938, LOC111998939, LOC111998952, LOC112035264, LOC111986172, LOC111986523, LOC111987853, LOC112000911, LOC112015908, LOC112015935
3. a very-long-chain (3R)-3-hydroxyacyl-CoA => a very-long-chain (2E)-2-enoyl-CoA + H2O (EC 4.2.1.134)
   enzyme: very-long-chain 3-hydroxyacyl-CoA dehydratase, encoded by LOC112018088, LOC112021402, LOC111993776, LOC111994437
4. a very-long-chain (2E)-2-enoyl-CoA + NADPH + H+ => a very-long-chain 2,3,4-saturated fatty acyl CoA + NADP+ (EC 1.3.1.93)
   enzyme: very-long-chain enoyl-CoA reductase, encoded by LOC112027661, LOC111987111, LOC112014784

Genes (68): LOC112002141, LOC112002142, LOC112041029, LOC112041044, LOC112003023, LOC111990392, LOC112004711, LOC112005654, LOC112020194, LOC112020195, LOC112020217, LOC112020218, LOC112022352, LOC112007206, LOC112024529, LOC112025001, LOC112008331, LOC112026050, LOC112030764, LOC111983754, LOC112032936, LOC112033468, LOC112011994, LOC112034446, LOC112013180, LOC112013195, LOC111999522, LOC112036212, LOC112036230, LOC112036292, LOC111986644, LOC112037473, LOC112000317, LOC112000318, LOC112000320, LOC112000328, LOC112000330, LOC111987819, LOC112000897, LOC112038607, LOC111988315, LOC112002544, LOC111989556, LOC112017268, LOC112004958, LOC111991492, LOC112022852, LOC112023318, LOC111994974, LOC111983447, LOC111984460, LOC111998938, LOC111998939, LOC111998952, LOC112035264, LOC111986172, LOC111986523, LOC111987853, LOC112000911, LOC112015908, LOC112015935, LOC112018088, LOC112021402, LOC111993776, LOC111994437, LOC112027661, LOC111987111, LOC112014784

Pathway name: very long chain fatty acid biosynthesis I

Identifier: PWY-5080
Synonyms: VLCFAs biosynthesis I; VLCFAs biosynthesis
Pathway class: Fatty Acid Biosynthesis
Evidence in the reference record: computational

Summary (from the reference record of this pathway):
A significant amount of the fatty acids synthesized in animals by the cytosolic enzyme complex fatty acid synthase (FAS) or taken up by the diet are further elongated into very long chain fatty acids (VLCFAs), which are at least 22 carbons in length. VLCFAs are also important in plants, where they are the main constituents of hydrophobic polymers (such as cuticular waxes, seed oils and membrane sphigolipids) that prevent dessication at the leaf surface and provide stability to pollen grains [PMID 15277688]. VLCFAs are synthesized in the endoplasmic reticulum by sequential addition of C2 moieties from malonyl-CoA to preformed C18 acyl groups derived from the de novo fatty acid biosynthesis pathway. Each elongation cycle is composed of 4 reactions, similar to that of de novo fatty acid biosynthesis, condensation of a long-chain acyl-CoA and malonyl-CoA to form a 3-oxoacyl-CoA, reduction to a 3-hydroxyacyl-CoA, dehydration to a trans-2,3-dehydroacyl-CoA, and a final reduction to yield a chain-elongated fatty acyl-CoA [PMID 16564093]. Unlike in de novo fatty acid biosynthesis, malonyl-CoA rather than a malonyl-[acp] is used in the condensing reaction. The elongation cycle is catalyzed by a membrane-bound enzyme complex, the elongase [PMID 10907783], which is composed of four enzymes, 3-ketoacyl-CoA synthase or condensing enzyme [PMID 11341960], 3-ketoacyl-CoA reductase, 3-hydroxyacyl-CoA dehydratase and enoyl-CoA reductase [PMID 15829606]. Substrate and tissue specificity of VLCFAs elongation is determined by the condensing enzyme, which catalyzes the rate-limiting reaction. Both saturated and unsaturated fatty acids are elongated via this pathway. Both NADPH and NADH were shown used as the effective reducing power in the two reduction steps, however in many reported cases NADPH is the 'preferred' reductant (reviewed in [PMID 8190743] and [PMID 16564093]).
